# Cellular respiration > glycolysis > methylglyoxal degradation > glutathione-independent glyoxalase (GLY-III)

Organism: Arabidopsis thaliana
Source: MapMan bin assignment (MapMan store resource 532)

Genes assigned to this bin (1):
- DJ1D (Class I glutamine amidotransferase-like superfamily protein)

Identifier: 2.1.2.3
Parent bin: Cellular respiration > glycolysis > methylglyoxal degradation
